# Carbohydrate metabolism > oxidative pentose phosphate pathway > oxidative phase > glucose-6-phosphate dehydrogenase

Organism: Zea mays
Source: MapMan bin assignment (PLAZA 5.0)

Genes assigned to this bin (5):
- LOC100383421 (Glucose-6-phosphate 1-dehydrogenase)
- LOC100279290 (uncharacterized LOC100279290)
- LOC100284317 (glucose-6-phosphate 1-dehydrogenase, cytoplasmic isoform)
- LOC100383765 (glucose-6-phosphate 1-dehydrogenase)
- LOC100304292 (glucose-6-phosphate 1-dehydrogenase)

Identifier: 3.9.1.1
Parent bin: Carbohydrate metabolism > oxidative pentose phosphate pathway > oxidative phase
